Glycolysis in Mesorhizobium kowhaii

Class: Carbohydrate degradation. Proteins placed by automatic annotation (unreviewed entries).

Sub-pathway: D-glyceraldehyde 3-phosphate and glycerone phosphate from D-glucose
Step 2 of 4: glucose-6-phosphate isomerase (EC 5.3.1.9). Genes: pgi (B5V02_13960, A0A2W7CLQ1)
  alpha-D-glucose 6-phosphate = beta-D-fructose 6-phosphate [RHEA:11816]
Step 3 of 4: diphosphate--fructose-6-phosphate 1-phosphotransferase (EC 2.7.1.90). Genes: pfp (B5V02_15385, A0A2W7C5L8)
  beta-D-fructose 6-phosphate + diphosphate = beta-D-fructose 1,6-bisphosphate + phosphate + H(+) [RHEA:13613]
Step 4 of 4: fructose-bisphosphate aldolase (EC 4.1.2.13). Genes: B5V02_12090 (A0A2W7C673), B5V02_26035 (A0A2W7CG99)
  beta-D-fructose 1,6-bisphosphate = D-glyceraldehyde 3-phosphate + dihydroxyacetone phosphate [RHEA:14729]

Sub-pathway: D-glyceraldehyde 3-phosphate from glycerone phosphate
Step 1 of 1: triose-phosphate isomerase (EC 5.3.1.1). Genes: B5V02_26765 (A0A2W7BXN7), tpiA (B5V02_23815, A0A2W7BZF2)
  D-glyceraldehyde 3-phosphate = dihydroxyacetone phosphate [RHEA:18585]

Sub-pathway: pyruvate from D-glyceraldehyde 3-phosphate
Step 2 of 5: phosphoglycerate kinase (EC 2.7.2.3). Genes: pgk (B5V02_12085, A0A2W7E592)
  (2R)-3-phosphoglycerate + ATP = (2R)-3-phospho-glyceroyl phosphate + ADP [RHEA:14801]
Step 3 of 5: phosphoglycerate mutase (2,3-diphosphoglycerate-dependent) (EC 5.4.2.11); phosphoglycerate mutase (2,3-diphosphoglycerate-independent) (EC 5.4.2.12). Genes: gpmA (B5V02_17405, A0A2W7C853)
  (2R)-2-phosphoglycerate = (2R)-3-phosphoglycerate [RHEA:15901]
Step 4 of 5: phosphopyruvate hydratase (EC 4.2.1.11). Genes: eno (B5V02_37480, A0A2W7DQB5)
  (2R)-2-phosphoglycerate = phosphoenolpyruvate + H2O [RHEA:10164]
Step 5 of 5: pyruvate kinase (EC 2.7.1.40). Genes: B5V02_12410 (A0A2W7C9H6)
  pyruvate + ATP = phosphoenolpyruvate + ADP + H(+) [RHEA:18157]
